Beta-alanine metabolism in Paeniclostridium sordellii W3026
Subsystem of AGORA2 Paeniclostridium sordellii W3026, a genome-scale metabolic model of Paeniclostridium sordellii W3026, version 2.01. It holds 3 reactions and 1 gene.
Reactions are grouped by the subsystem they have in other AGORA2 strains.

1. Aminobutyraldehyde Dehydrogenase, EC 1.2.1.-, 1.2.1.19, 1.2.1.3
   4-Aminobutanal + H2O + NAD+ => 4-Aminobutanoate + 2 H+ + NADH  (cytoplasm)
   Genes: Paeniclostridium_sordellii_W3026__.RAST.CDS.2016

2. 4-Aminobutyraldehyde:nad[c]+ oxidoreductase, EC 1.2.1.3
   4-Aminobutanal + H2O + NADP+ <=> 4-Aminobutanoate + 2 H+ + NADPH  (cytoplasm)
   Genes: Paeniclostridium_sordellii_W3026__.RAST.CDS.2016

3. Beta-Aminopropion Aldehyde:NAD+ Oxidoreductase
   beta-Aminopropion aldehyde + H2O + NAD+ => beta-alanine + 2 H+ + NADH  (cytoplasm)
   Genes: Paeniclostridium_sordellii_W3026__.RAST.CDS.2016